# Homologous recombination - Pseudomonas psychrophila
KEGG pathway ppsh03440
Organism: Pseudomonas psychrophila (Prokaryotes > Bacteria > other Gammaproteobacteria > Pseudomonas)
Projected from a reference pathway through KEGG orthologs, so not all of it need apply to this organism.
Class: Genetic Information Processing > Replication and repair

[Genes]
- recJ (G5J76_21895): single-stranded-DNA-specific exonuclease RecJ [K07462; EC 3.1.-.-]
- G5J76_05630: single-stranded DNA-binding protein [K03111]
- G5J76_09385: single-stranded DNA-binding protein [K03111]
- recF (G5J76_02980): DNA replication/repair protein RecF [K03629]
- recO (G5J76_22050): DNA repair protein RecO [K03584]
- recR (G5J76_11750): recombination protein RecR [K06187]
- recA (G5J76_08215): recombinase RecA [K03553]
- polA (G5J76_03990): DNA polymerase I [K02335; EC 2.7.7.7]
- ruvA (G5J76_20305): Holliday junction branch migration protein RuvA [K03550]
- ruvB (G5J76_20300): Holliday junction branch migration DNA helicase RuvB [K03551; EC 5.6.2.4]
- ruvC (G5J76_20310): crossover junction endodeoxyribonuclease RuvC [K01159; EC 3.1.21.10]
- recG (G5J76_03810): ATP-dependent DNA helicase RecG [K03655; EC 5.6.2.4]
- recB (G5J76_24015): exodeoxyribonuclease V subunit beta [K03582; EC 3.1.11.5]
- recC (G5J76_24020): exodeoxyribonuclease V subunit gamma [K03583; EC 3.1.11.5]
- recD (G5J76_24010): exodeoxyribonuclease V subunit alpha [K03581; EC 3.1.11.5]
- dnaE (G5J76_21580): DNA polymerase III subunit alpha [K02337; EC 2.7.7.7]
- dnaN (G5J76_02975): DNA polymerase III subunit beta [K02338; EC 2.7.7.7]
- dnaX (G5J76_11740): DNA polymerase III subunit gamma/tau [K02343; EC 2.7.7.7]
- G5J76_05940: DNA polymerase III subunit delta [K02340; EC 2.7.7.7]
- G5J76_09980: DNA polymerase III subunit delta' [K02341; EC 2.7.7.7]
- G5J76_04920: 3'-5' exonuclease [K02342; EC 2.7.7.7]
- G5J76_06085: 3'-5' exonuclease [K02342; EC 2.7.7.7]
- G5J76_09905: 3'-5' exonuclease [K02342; EC 2.7.7.7]
- dnaQ (G5J76_19890): DNA polymerase III subunit epsilon [K02342; EC 2.7.7.7]
- G5J76_22090: DNA polymerase III subunit chi [K02339; EC 2.7.7.7]
- G5J76_01370: primosomal protein N' [K04066; EC 5.6.2.4]
